Pathway: Streptomycin biosynthesis - Methanofollis aquaemaris
KEGG pathway maqe00521
Organism: Methanofollis aquaemaris (Prokaryotes > Archaea > Methanobacteriota > Methanofollis)
Genes are placed on KEGG's reference pathway by orthology. The organism may not use every step.
Class: Metabolism > Biosynthesis of other secondary metabolites

Streptomycin is an aminocyclitol-aminoglycoside antibiotic produced by Streptomyces griseus. Streptomycin consists of aminocyclitol (streptidine), 6-deoxyhexose (streptose), and N-methyl-L-glucosamine moieties, which are formed by independent biosynthetic pathways. All of the moieties are derived from D-glucose. The streptidine moiety is synthesized via myo-inositol, which is then oxidized at C-1 and transaminated to give scyllo-inosamine. After phosphorylation, the compound is transamidinated by arginine. The same procedure is repeated at the C-3 position. The streptose moiety is made from D-glucose via a dTDP-glucose pathway. The exact biosynthetic route for the N-methyl-L-glucosamine moiety is unknown, though the biosynthetic gene cluster have been proposed.

dTDP-L-Rha biosynthesis, Glc-1P => dTDP-L-Rha (module M00793, partly present):
Step 1: D-Glucose 1-phosphate => dTDP-glucose. dTTP + D-Glucose 1-phosphate <=> Diphosphate + dTDP-glucose (R02328, EC 2.7.7.24). Catalysed by glucose-1-phosphate thymidylyltransferase: RJ40_12270, RJ40_07025; UDP-N-acetylglucosamine diphosphorylase / glucose-1-phosphate thymidylyltransferase / UDP-N-acetylgalactosamine diphosphorylase / glucosamine-1-phosphate N-acetyltransferase / galactosamine-1-phosphate N-acetyltransferase: RJ40_07020.
Step 2: dTDP-glucose => dTDP-4-oxo-6-deoxy-D-glucose. dTDP-glucose <=> dTDP-4-oxo-6-deoxy-D-glucose + H2O (R06513, EC 4.2.1.46). Catalysed by dTDP-glucose 4,6-dehydratase: rfbB (RJ40_12275).
Step 3: dTDP-4-oxo-6-deoxy-D-glucose <=> dTDP-4-dehydro-beta-L-rhamnose (R06514, EC 5.1.3.13). Catalysed by dTDP-4-dehydrorhamnose 3,5-epimerase: RJ40_00060.
Step 4: dTDP-4-dehydro-beta-L-rhamnose => dTDP-L-rhamnose. Reaction R02777. No gene is listed for this step.

Further reactions:
D-Glucose 1-phosphate <=> D-Glucose 6-phosphate (R08639, EC 5.4.2.2). Catalysed by phosphomannomutase / phosphoglucomutase: glmM (RJ40_11220).
D-Glucose 6-phosphate <=> 1D-myo-Inositol 3-phosphate (R07324, EC 5.5.1.4). Catalysed by myo-inositol-1-phosphate synthase: RJ40_01290.
1D-myo-Inositol 3-phosphate => myo-Inositol. 1D-myo-Inositol 3-phosphate + H2O <=> myo-Inositol + Orthophosphate (R01187, EC 3.1.3.25). Catalysed by myo-inositol-1(or 4)-monophosphatase: RJ40_12435.
D-Glucose => D-Glucose 6-phosphate. ATP + D-Glucose <=> ADP + D-Glucose 6-phosphate (R00299, EC 2.7.1.2). Catalysed by glucokinase: RJ40_06965.

Compounds on the reference map, across all species:
D-Glucose; D-Glucose 6-phosphate; D-Glucose 1-phosphate; myo-Inositol; Streptomycin; dTDP-4-dehydro-beta-L-rhamnose; 2,4,6/3,5-Pentahydroxycyclohexanone; dTDP-glucose; Streptidine 6-phosphate; Streptomycin 6-phosphate; 1-Amino-1-deoxy-scyllo-inositol; Dihydrostreptomycin 6-phosphate; 1-Amino-1-deoxy-scyllo-inositol 4-phosphate; 1-Guanidino-1-deoxy-scyllo-inositol 4-phosphate; 1D-1-Guanidino-3-amino-1,3-dideoxy-scyllo-inositol; dTDP-L-rhamnose; dTDP-L-dihydrostreptose; 1D-myo-Inositol 3-phosphate; 1-Guanidino-1-deoxy-scyllo-inositol; 1D-1-Guanidino-1-deoxy-3-dehydro-scyllo-inositol; O-(1->4)-alpha-L-Dihydrostreptosyl-streptidine 6-phosphate; NDP-N-methyl-L-glucosamine; N1-Amidinostreptamine 6-phosphate; dTDP-4-oxo-6-deoxy-D-glucose

Related pathways:
Polyketide sugar unit biosynthesis
